7,8-dihydroneopterin triphosphate biosynthesis in Oryza barthii

Class: Cofactor biosynthesis. Proteins placed by automatic annotation (unreviewed entries).

Sub-pathway: 7,8-dihydroneopterin triphosphate from GTP
Step 1 of 1: GTP cyclohydrolase I (EC 3.5.4.16). Genes: OBART04G28450 (A0A0D3G198)
  GTP + H2O = 7,8-dihydroneopterin 3'-triphosphate + formate + H(+) [RHEA:17473]
